# RNA processing > organelle machinery > pre-mRNA splicing > plastidial RNA splicing > splicing factor (OTP51)

Organism: Chenopodium quinoa
Source: MapMan bin assignment (PLAZA 5.0)

Genes assigned to this bin (2):
- AUR62016636
- LOC110698569 (pentatricopeptide repeat-containing protein At2g15820, chloroplastic-like)

Identifier: 16.11.4.1.4
Parent bin: RNA processing > organelle machinery > pre-mRNA splicing > plastidial RNA splicing
